L-phenylalanine biosynthesis in Maribellus luteus

Class: Amino-acid biosynthesis. Proteins placed by automatic annotation (unreviewed entries).

Sub-pathway: phenylpyruvate from prephenate
Step 1 of 1: prephenate dehydratase (EC 4.2.1.51). Genes: D1614_22240 (A0A399STY9)
  prephenate + H(+) = 3-phenylpyruvate + CO2 + H2O [RHEA:21648]
